# Protein export - Labrenzia sp. THAF35
KEGG pathway labt03060
Organism: Labrenzia sp. THAF35 (Prokaryotes > Bacteria > Alphaproteobacteria > Labrenzia)
Projected from a reference pathway through KEGG orthologs, so not all of it need apply to this organism.
Class: Genetic Information Processing > Folding, sorting and degradation

[Genes]
  FIU93_18550: preprotein translocase subunit SecY [K03076]
  FIU93_18380: preprotein translocase subunit SecE [K03073]
  secG (FIU93_19925): Protein-export membrane protein SecG [K03075]
  FIU93_20805: preprotein translocase subunit SecD [K03072]
  FIU93_20800: preprotein translocase subunit SecF [K03074]
  FIU93_20810: preprotein translocase subunit YajC [K03210]
  yidC (FIU93_01940): Membrane protein insertase YidC [K03217]
  FIU93_09030: preprotein translocase subunit SecA [K03070; EC 7.4.2.8]
  secB (FIU93_05645): Protein-export protein SecB [K03071]
  ffh (FIU93_06020): Signal recognition particle protein [K03106; EC 3.6.5.4]
  ffs (FIU93_03620): Bacterial small signal recognition particle RNA [K01983]
  ftsY (FIU93_06495): Signal recognition particle receptor FtsY [K03110]
  arsA (FIU93_30920): Arsenical pump-driving ATPase [K01551; EC 7.3.2.7, 7.3.-.-]
  tatA (FIU93_20850): Sec-independent protein translocase protein TatA [K03116]
  tatB (FIU93_20845): Sec-independent protein translocase protein TatB [K03117]
  tatC (FIU93_20840): Sec-independent protein translocase protein TatC [K03118]
  lepB1 (FIU93_24800): Signal peptidase I [K03100; EC 3.4.21.89]
  lepB2 (FIU93_24820): Signal peptidase I [K03100; EC 3.4.21.89]
  lspA1 (FIU93_00920): Lipoprotein signal peptidase [K03101; EC 3.4.23.36]
  lspA2 (FIU93_31465): Lipoprotein signal peptidase [K03101; EC 3.4.23.36]
